# RNA processing > pre-mRNA splicing

Organism: Davidia involucrata
Source: MapMan bin assignment (PLAZA 5.0)

RNA processing > pre-mRNA splicing > U2-type-intron-specific major spliceosome (81):
- Dinv00535
- Dinv03098
- Dinv05509
- Dinv05869
- Dinv06439
- Dinv06557
- Dinv06577
- Dinv07402
- Dinv07403
- Dinv07528
- Dinv07539
- Dinv09443
- Dinv09538
- Dinv09682
- Dinv10283
- Dinv11293
- Dinv11297
- Dinv11724
- Dinv12052
- Dinv13692
- Dinv15307
- Dinv16397
- Dinv17621
- Dinv18320
- Dinv18466
- Dinv18848
- Dinv19822
- Dinv20604
- Dinv20611
- Dinv21264
- Dinv21655
- Dinv23083
- Dinv23341
- Dinv23663
- Dinv23897
- Dinv23905
- Dinv24425
- Dinv24864
- Dinv24871
- Dinv25952
- Dinv26814
- Dinv26816
- Dinv26824
- Dinv27061
- Dinv28577
- Dinv28655
- Dinv28703
- Dinv29084
- Dinv29420
- Dinv29634
- Dinv29679
- Dinv30299
- Dinv30385
- Dinv30609
- Dinv30610
- Dinv30681
- Dinv31273
- Dinv31391
- Dinv31402
- Dinv32190
- Dinv33061
- Dinv33215
- Dinv34672
- Dinv35544
- Dinv35815
- Dinv36532
- Dinv36552
- Dinv36843
- Dinv37118
- Dinv37182
- Dinv37340
- Dinv37467
- Dinv37918
- Dinv38126
- Dinv38542
- Dinv38618
- Dinv39964
- Dinv39972
- Dinv40533
- Dinv44015
- Dinv44932

RNA processing > pre-mRNA splicing > U1/U2/U4/U5-associated Sm accessory ribonucleoprotein complex (17):
Dinv40899 Dinv33054 Dinv31700 Dinv23904 Dinv42765 Dinv37803 Dinv41881 Dinv32947 Dinv31947 Dinv00921 Dinv05529 Dinv31258 Dinv11245 Dinv36363 Dinv43338 Dinv11825 Dinv04119

RNA processing > pre-mRNA splicing > U6-associated LSm accessory ribonucleoprotein complex (16):
Dinv19707, Dinv04668, Dinv25856, Dinv19219, Dinv41090, Dinv09936, Dinv42412, Dinv11258, Dinv37851, Dinv18304, Dinv09372, Dinv19096, Dinv40337, Dinv20414, Dinv43460, Dinv28272

RNA processing > pre-mRNA splicing > U12-type-intron-specific minor spliceosome (11):
- Dinv15274
- Dinv43872
- Dinv24804
- Dinv32531
- Dinv03782
- Dinv44240
- Dinv31238
- Dinv29628
- Dinv24830
- Dinv03784
- Dinv18088

RNA processing > pre-mRNA splicing > spliceosome-associated non-snRNP MOS4-associated complex (MAC) (22):
- Dinv09440
- Dinv05754
- Dinv21235
- Dinv27109
- Dinv25182
- Dinv36322
- Dinv09449
- Dinv14472
- Dinv41659
- Dinv38858
- Dinv24860
- Dinv37477
- Dinv32045
- Dinv09932
- Dinv13547
- Dinv18449
- Dinv29806
- Dinv29761
- Dinv31656
- Dinv40656
- Dinv36700
- Dinv15114

RNA processing > pre-mRNA splicing > spliceosome-associated non-snRNP factor activities (32):
- Dinv04482
- Dinv06045
- Dinv07060
- Dinv11515
- Dinv12446
- Dinv13450
- Dinv19698
- Dinv21107
- Dinv22408
- Dinv24875
- Dinv25843
- Dinv28330
- Dinv28487
- Dinv29247
- Dinv30820
- Dinv31388
- Dinv32425
- Dinv32613
- Dinv32643
- Dinv33052
- Dinv33198
- Dinv34231
- Dinv34624
- Dinv34625
- Dinv35359
- Dinv35379
- Dinv35673
- Dinv37228
- Dinv40333
- Dinv41822
- Dinv43759
- Dinv44702

RNA processing > pre-mRNA splicing > spliceosome assembly and disassembly (23):
- Dinv03899
- Dinv04696
- Dinv04697
- Dinv04786
- Dinv05796
- Dinv10125
- Dinv10292
- Dinv15952
- Dinv16087
- Dinv17404
- Dinv18244
- Dinv22688
- Dinv27008
- Dinv30149
- Dinv30587
- Dinv32321
- Dinv33137
- Dinv34061
- Dinv36250
- Dinv38109
- Dinv38794
- Dinv41857
- Dinv44218

RNA processing > pre-mRNA splicing > intron-lariat-RNA degrading (2):
- Dinv22023
- Dinv44899

Identifier: 16.2
Parent bin: RNA processing
Child terms with annotated genes: RNA processing > pre-mRNA splicing > U2-type-intron-specific major spliceosome (81); RNA processing > pre-mRNA splicing > U1/U2/U4/U5-associated Sm accessory ribonucleoprotein complex (17); RNA processing > pre-mRNA splicing > U6-associated LSm accessory ribonucleoprotein complex (16); RNA processing > pre-mRNA splicing > U12-type-intron-specific minor spliceosome (11); RNA processing > pre-mRNA splicing > spliceosome-associated non-snRNP MOS4-associated complex (MAC) (22); RNA processing > pre-mRNA splicing > spliceosome-associated non-snRNP factor activities (32); RNA processing > pre-mRNA splicing > spliceosome assembly and disassembly (23); RNA processing > pre-mRNA splicing > intron-lariat-RNA degrading (2)
